Protein homeostasis > ubiquitin-proteasome system > 26S proteasome > 20S core particle > alpha-type components > component alpha type-6
Quercus lobata, MapMan bin assignment (PLAZA 5.0)

Identifier: 19.2.5.1.1.6
Parent bin: Protein homeostasis > ubiquitin-proteasome system > 26S proteasome > 20S core particle > alpha-type components

Genes assigned to this bin (1):
- LOC115974370 (proteasome subunit alpha type-1-B-like)
